Selenocysteinyl-tRNA(Sec) biosynthesis in Candidatus Neomicrothrix parvicella RN1

Class: Aminoacyl-tRNA biosynthesis. Proteins placed by automatic annotation (unreviewed entries).

Sub-pathway: selenocysteinyl-tRNA(Sec) from L-seryl-tRNA(Sec) (bacterial route)
Step 1 of 1: L-seryl-tRNA(Sec) selenium transferase (EC 2.9.1.1). Genes: selA (BN381_100115, R4YWC1)
  L-seryl-tRNA(Sec) + selenophosphate + H(+) = L-selenocysteinyl-tRNA(Sec) + phosphate [RHEA:22728]
